Piscirickettsia salmonis Psal-072
=================================

Carbohydrate-active enzymes of this genome, by CAZy family (locus or protein name [GenBank protein]).
Taxonomy ID: 1238
Lineage: cellular organisms; Bacteria; Pseudomonadati; Pseudomonadota; Gammaproteobacteria; Thiotrichales; Piscirickettsiaceae; Piscirickettsia
Glycoside Hydrolases (GH) in 12 proteins; GlycosylTransferases (GT) in 22 proteins; Carbohydrate Esterases (CE) in 2 proteins; Carbohydrate-Binding Modules (CBM) in 2 proteins

GH3 (2): Psal072_01154 (NagZ) [QGO62371.1]; Psal072_00050 [QGO61296.1]
GH17 (1): Psal072_01256 [QGO62469.1]
GH23 (1): Psal072_01410 (SlT) [QGO62620.1]
GH23+CBM50+CBM50+CBM50+CBM50+CBM50 (1): Psal072_01492 (MltD) [QGO62701.1]
GH32 (1): Psal072_01026 (SacA) [QGO62243.1]
GH73 (1): Psal072_02073 (FlgJ) [QGO63264.1]
GH103 (1): Psal072_02853 (MltB) [QGO64020.1]
GHnc (4): Psal072_01247 [QGO62461.1]; Psal072_01950 [QGO63148.1]; Psal072_01813 [QGO63014.1]; Psal072_00705 [QGO61931.1]
GT2 (5): Psal072_02382 (ArnC) [QGO63568.1]; Psal072_00734 (HyaD) [QGO61960.1]; Psal072_03157 [QGO64311.1]; Psal072_00733 [QGO61959.1]; Psal072_00104 [QGO61347.1]
GT4 (4): Psal072_00458 (MfpsA) [QGO61690.1]; Psal072_00107 [QGO61350.1]; Psal072_00106 [QGO61349.1]; Psal072_00461 [QGO61691.1]
GT9 (2): Psal072_00732 (RfaC) [QGO61958.1]; Psal072_00731 (RfaF) (fragment) [QGO61957.1]
GT19 (1): Psal072_00791 (LpxB) [QGO62016.1]
GT28 (1): Psal072_00017 (MurG) [QGO61264.1]
GT30 (1): Psal072_00736 (WaaA) [QGO61962.1]
GT41 (2): Psal072_01193 [QGO62408.1]; Psal072_01202 [QGO62417.1]
GT51 (2): Psal072_02992 (MrcB) [QGO64155.1]; Psal072_03121 (MrcA) [QGO64275.1]
GT83 (1): Psal072_02385 (ArnT) [QGO63571.1]
GT119 (2): Psal072_00016 (FtsW) [QGO61263.1]; Psal072_02854 (MrdB) [QGO64021.1]
GTnc (1): Psal072_00476 (PseG) [QGO61706.1]
CE4 (1): Psal072_02845 [QGO64012.1]
CE11 (1): Psal072_00023 (LpxC) [QGO61270.1]
CBM50 (1): Psal072_01848 (AmiC) [QGO63048.1]